photorespiration

Organism: Lactuca sativa
Source: LettuceCyc enzyme list, placed on PMN pathways by enzyme name (computationally predicted pathway/genome database)

Reactions in order:
1. D-ribulose-1,5-bisphosphate + dioxygen => 2-phosphoglycolate + 3-phospho-D-glycerate + 2 H+ (EC 1.13.11; RXN-961)
   no enzyme is linked to this step in the database
2. H2O + 2-phosphoglycolate => glycolate + phosphate (EC 3.1.3.18; GPH-RXN)
   enzyme: phosphoglycolate phosphatase, encoded by LSAT_1_V5_GN_4_167821, LSAT_1_V5_GN_0_14580, LSAT_1_V5_GN_1_130260, LSAT_1_V5_GN_3_36780, LSAT_1_V5_GN_2_46441
3. glycolate + dioxygen => glyoxylate + hydrogen peroxide (EC 1.1.3.15; RXN-969)
   no enzyme is linked to this step in the database
4. glycine + hydroxypyruvate <=> glyoxylate + L-serine (EC 2.6.1.45; SERINE-GLYOXYLATE-AMINOTRANSFERASE-RXN)
   enzyme: serine-glyoxylate aminotransferase, encoded by LSAT_1_V5_GN_5_64980
5. H+ + hydroxypyruvate + NADH <=> D-glycerate + NAD+ (EC 1.1.1.29; GLYCERATE-DEHYDROGENASE-RXN)
   no enzyme is linked to this step in the database
6. D-glycerate + ATP => H+ + 3-phospho-D-glycerate + ADP (EC 2.7.1.31; GLY3KIN-RXN)
   enzyme: D-glycerate 3-kinase, encoded by LSAT_1_V5_GN_1_34140
7. glycine + a tetrahydrofolate + NAD+ => a 5,10-methylenetetrahydrofolate + ammonium + CO2 + NADH (EC 1.4.1.27; GCVMULTI-RXN)
   enzyme: gcv system, encoded by LSAT_1_V5_GN_2_63701, LSAT_1_V5_GN_3_103280
   follows step 4
8. L-glutamate + glyoxylate <=> 2-oxoglutarate + glycine (EC 2.6.1.4; GLYCINE-AMINOTRANSFERASE-RXN)
   enzyme: glycine transaminase, encoded by LSAT_1_V5_GN_5_64980, LSAT_1_V5_GN_8_150760
   follows step 3
9. glycine + a 5,10-methylenetetrahydrofolate + H2O <=> L-serine + a tetrahydrofolate (EC 2.1.2.1; GLYOHMETRANS-RXN)
   enzyme: 5,10-methylenetetrahydrofolate:glycine hydroxymethyltransferase, encoded by LSAT_1_V5_GN_2_47601, LSAT_1_V5_GN_5_158061, LSAT_1_V5_GN_5_105641, LSAT_1_V5_GN_5_152721, LSAT_1_V5_GN_3_26361, LSAT_1_V5_GN_6_107121, LSAT_1_V5_GN_7_78961, LSAT_1_V5_GN_1_45821, LSAT_1_V5_GN_4_156361
   follows step 7

Genes (19): LSAT_1_V5_GN_4_167821, LSAT_1_V5_GN_0_14580, LSAT_1_V5_GN_1_130260, LSAT_1_V5_GN_3_36780, LSAT_1_V5_GN_2_46441, LSAT_1_V5_GN_5_64980, LSAT_1_V5_GN_1_34140, LSAT_1_V5_GN_2_63701, LSAT_1_V5_GN_3_103280, LSAT_1_V5_GN_8_150760, LSAT_1_V5_GN_2_47601, LSAT_1_V5_GN_5_158061, LSAT_1_V5_GN_5_105641, LSAT_1_V5_GN_5_152721, LSAT_1_V5_GN_3_26361, LSAT_1_V5_GN_6_107121, LSAT_1_V5_GN_7_78961, LSAT_1_V5_GN_1_45821, LSAT_1_V5_GN_4_156361

Identifier: PWY-181
Synonyms: C2 photorespiratory carbon oxidation cycle; PCO cycle
Pathway class: Photosynthesis
Linked pathways: glycolate -> glycolate and glyoxylate degradation II; hydrogen peroxide -> superoxide radicals degradation; 3-phospho-D-glycerate -> Calvin-Benson-Bassham cycle; D-ribulose-1,5-bisphosphate -> Calvin-Benson-Bassham cycle
Evidence in the reference record: computational

Summary (from the reference record of this pathway):
General Information: Rubisco (ribulose bisphosphate carboxylase/oxygenase) is a bifunctional enzyme that catalyzes both the carboxylation and oxygenation of D-ribulose-1,5-bisphosphate (RuBP). The carboxylation process is generally known as CO2 fixation (Calvin-Benson-Bassham cycle) whereas the oxygenation process is known as photorespiration (this pathway). Oxygenation of RuBP leads to the production of one molecule of 3-phospho-D-glycerate and one of 2-phosphoglycolate. The two substrates (O2 and CO2) are competitive with regard to rubisco, so that an increase in CO2 concentration inhibits oxygenation and vice versa. Another important factor influencing the rate of oxygenation is temperature. Photorespiration is enhanced by high temperature. The reasons for this are twofold: (i) as temperatures increase the solubility of CO2 diminishes more rapidly than that of O2 and (ii) the specificity factor (Ω) of Rubisco (which represents a measure of the relative specificity of CO2 with O2) decreases with increasing temperatures between 7°C and 35°C. Under conditions of low CO2 and high O2 concentrations, RuBP is oxidized to 3-phosphoglycerate and 2-phosphoglycolate. The latter cannot be used in the Calvin-Benson-Bassham cycle and, instead, is salvaged in the photorespiration pathway. This salvage pathway involves three types of organelles: chloroplasts, peroxisomes and mitochondria. The main features of this pathway include: (i) the conversion of two-carbon molecule, 2-phosphoglycolate, into glycine; (ii) the decarboxylation of two glycines, which generates serine, CO2 and NH3; and (iii) the conversion of the three-carbon serine into 3-phosphoglycerate, which re-enters the CO2 fixation Calvin-Benson-Bassham cycle. The first step of the pathway involves the dephosphorylation of 2-phosphoglycolate, which not only recycles Pi within the chloroplast but also prevents accumulation of 2-phosphoglycolate, a potent inhibitor of triose-P isomerase (EC 5.3.1.1). In its dephosphorylated form glycolate is exported to the cytoplasm where it is oxidized in the peroxisomes to glyoxylate. The hydrogen peroxide generated during this step is detoxified by catalases (see superoxide radicals degradation; [PMID 15012254]) in the peroxisome. Glyoxylate is then converted into glycine by two different enzymes: serine:glyoxylate aminotransferase (EC 2.6.1.45) and glutamate:glyoxylate aminotransferase (EC 2.6.1.4). The actual desired outcome is the conversion of glyoxylate into hydroxypyruvate, which is the other products of serine:glyoxylate aminotransferase (glyoxylate + L-serine ↔ hydroxypyruvate + glycine). Glycine is in fact converted into serine in the mitochondrion by glycine decarboxylase where it is extremely abundant. Glycine decarboxylase has four different subunit (P, H, T and L), which catalyze the transfer of a methylene group from glycine to tetrahydropteroyl mono-L-glutamate with the concomitant release of NH3 and CO2, and production of NADH. [Note: NH3, which is an extremely valuable resource, is efficiently refixed by glutamine synthetase (EC 6.3.1.2) in the chloroplast. Moreover, the release of CO2 during the formation of serine decreases the overall efficiency of photosynthesis.] The methylene group is then transferred to another glycine molecule to form serine by a serine hydroxylmetyltransferase (EC 2.1.2.1). Back in the peroxisome, serine is used to convert glyoxylate into hydroxypyruvate via serine:glyoxylate aminotransferase (EC 2.6.1.45) as mentioned above. The last of the peroxisome steps consists in the reduction of hydroxypyruvate into D-glycerate by an NADH-dependent hydroxypyruvate reductase. Glycerate is then redirected to the chloroplast where it is phosphorylated to 3-phospho-D-glycerate and reenters the Calvin cycle. The outcome of photorespiration is loss of CO2 and energy in photosynthetic cells. The biological function of photorespiration is not clear. One possibility is that photorespiration is necessary under conditions of high light intensity and low CO2 concentration (i.e. when stomata is closed under water stress) to dissipate excess ATP and reducing power from the photosynthesis light reactions, thus to prevent damage to the photosynthetic apparatus.
